EMBL GEMs Enterococcus devriesei DSM 22802: Nucleotide Metabolism
Organism: Enterococcus devriesei DSM 22802
4 reactions and 4 genes.
The model file names no subsystems; reactions are grouped by the subsystem or pathway that their identifiers have in BiGG, VMH, KEGG or MetaCyc, so a group may be only a fragment of its pathway.

reaction | equation | compartment | EC | gene rule | PMID
ADK2: Adenylate kinase (Inorganic triphosphate) | AMP + Inorganic triphosphate ⇌ ADP + Diphosphate | cytosol | 2.7.4.3 | ACWOEV_RS09875 [WP_071861718_1] | -
CMPDAi: CMP deaminase | CMP + H+ + H2O → Ammonium + UMP | cytosol | 3.5.4.12 | ACWOEV_RS08235 [WP_071861422_1] | -
CTPS1: CTP synthase  NH3 | ATP + Ammonium + UTP → ADP + CTP + 2 H+ + Phosphate | cytosol | 6.3.4.2 | ACWOEV_RS06600 [WP_071861114_1] | -
MCSNAH: 5-Methylcytosine aminohydrolase | H+ + H2O + 5-Methylcytosine ⇌ Ammonium + Thymine | cytosol | 3.5.4.1 | tadA [WP_071861489_1] | -